A KEGG organism pathway
Organism: Haloterrigena turkmenica (Prokaryotes > Archaea > Methanobacteriota > Haloterrigena)
The steps and any description are KEGG's general ones. This genome's genes are matched to them by orthology.

Genes:
* Htur_2380: DNA mismatch repair protein MutS [K03555]
* Htur_3224: DNA mismatch repair protein MutS [K03555]
* Htur_2660: DNA mismatch repair protein MutS domain protein [K07456]
* Htur_3631: DNA mismatch repair protein MutS domain protein [K07456]
* Htur_3218: DNA mismatch repair protein MutL [K03572]
* Htur_3265: UvrD/REP helicase [K03657; EC 5.6.2.4]
* Htur_3679: phosphoesterase RecJ domain protein [K07462; EC 3.1.-.-]
* Htur_3645: DNA ligase, NAD-dependent [K01972; EC 6.5.1.2]
* Htur_0162: Proliferating cell nuclear antigen, PCNA [K04802]
* Htur_0415: nucleic acid binding OB-fold tRNA/helicase-type [K07466]
* Htur_1898: DNA ligase I, ATP-dependent Dnl1 [K10747; EC 6.5.1.1, 6.5.1.6, 6.5.1.7]

The pathway described above: Mismatch repair - Haloterrigena turkmenica
KEGG pathway htu03430
Class: Genetic Information Processing > Replication and repair
